Cellular respiration > oxidative phosphorylation > cytochrome c oxidase complex > accessory assembly components > component COX19
Physcomitrium patens, MapMan bin assignment (PLAZA 5.0)

Identifier: 2.4.5.2.7
Parent bin: Cellular respiration > oxidative phosphorylation > cytochrome c oxidase complex > accessory assembly components

Genes assigned to this bin (1):
- LOC112291474 (uncharacterized LOC112291474)
